Pathway: Naphthalene degradation - Euzebya pacifica
KEGG pathway euz00626
Organism: Euzebya pacifica (Prokaryotes > Bacteria > Actinomycetota > Euzebya)
The steps and any description are KEGG's general ones. This genome's genes are matched to them by orthology.
Class: Metabolism > Xenobiotics biodegradation and metabolism

[Reactions]
* 1-Hydroxymethylnaphthalene => 1-Naphthaldehyde. 1-Hydroxymethylnaphthalene + NAD+ <=> 1-Naphthaldehyde + NADH + H+ (R06917, EC 1.1.1.1). Catalysed by acetaldehyde dehydrogenase / alcohol dehydrogenase: DVS28_a4507.
* (2-Naphthyl)methanol => 2-Naphthaldehyde. (2-Naphthyl)methanol + NAD+ <=> 2-Naphthaldehyde + NADH + H+ (R06927, EC 1.1.1.1). Catalysed by acetaldehyde dehydrogenase / alcohol dehydrogenase: DVS28_a4507.
